# Protein homeostasis > proteolysis > serine-type peptidase activities > chloroplast Clp-type protease complex > chaperone component ClpC

Organism: Hordeum vulgare
Source: MapMan bin assignment (PLAZA 5.0)

Genes assigned to this bin (3):
- Horvu_MOREX_2H01G424500
- Horvu_MOREX_4H01G091300
- Horvu_MOREX_5H01G185000

Identifier: 19.4.2.9.4
Parent bin: Protein homeostasis > proteolysis > serine-type peptidase activities > chloroplast Clp-type protease complex
